A KEGG organism pathway
Organism: Erysipelothrix piscisicarius (Prokaryotes > Bacteria > other Bacillota > Erysipelothrix)
Genes are placed on KEGG's reference pathway by orthology. The organism may not use every step.

[Reaction sequence 1]
1) Pyruvate + Thiamin diphosphate => 2-(alpha-Hydroxyethyl)thiamine diphosphate. Pyruvate + Thiamin diphosphate <=> 2-(alpha-Hydroxyethyl)thiamine diphosphate + CO2 (R00014, EC 1.2.4.1). Catalysed by pyruvate dehydrogenase E1 component subunit alpha: pdhA (EEI45_07735); pyruvate dehydrogenase E1 component subunit beta: EEI45_07730, EEI45_02750.
2) 2-(alpha-Hydroxyethyl)thiamine diphosphate + Enzyme N6-(lipoyl)lysine <=> [Dihydrolipoyllysine-residue acetyltransferase] S-acetyldihydrolipoyllysine + Thiamin diphosphate (R03270, EC 1.2.4.1). Catalysed by pyruvate dehydrogenase E1 component subunit alpha: pdhA; pyruvate dehydrogenase E1 component subunit beta: EEI45_07730, EEI45_02750.
3) [Dihydrolipoyllysine-residue acetyltransferase] S-acetyldihydrolipoyllysine <=> Acetyl-CoA + Enzyme N6-(dihydrolipoyl)lysine. Acetyl-CoA + Enzyme N6-(dihydrolipoyl)lysine <=> CoA + [Dihydrolipoyllysine-residue acetyltransferase] S-acetyldihydrolipoyllysine (R02569, EC 2.3.1.12). Catalysed by pyruvate dehydrogenase E2 component (dihydrolipoyllysine-residue acetyltransferase): EEI45_07725.
Alternative to steps 1-3: Pyruvate => Acetyl-CoA. Pyruvate + CoA + NAD+ <=> Acetyl-CoA + CO2 + NADH + H+ (R00209, EC 1.2.1.104). Catalysed by pyruvate dehydrogenase E1 component subunit alpha: pdhA; pyruvate dehydrogenase E1 component subunit beta: EEI45_07730, EEI45_02750; dihydrolipoyl dehydrogenase: lpdA (EEI45_07720); pyruvate dehydrogenase E2 component (dihydrolipoyllysine-residue acetyltransferase): EEI45_07725.
4) Enzyme N6-(dihydrolipoyl)lysine <=> Enzyme N6-(lipoyl)lysine. Enzyme N6-(dihydrolipoyl)lysine + NAD+ <=> Enzyme N6-(lipoyl)lysine + NADH + H+ (R07618, EC 1.8.1.4). Catalysed by dihydrolipoyl dehydrogenase: lpdA.

[Reaction sequence 2]
1) Acetyl-CoA <=> Acetyl phosphate. Acetyl-CoA + Orthophosphate <=> CoA + Acetyl phosphate (R00230, EC 2.3.1.8). Catalysed by phosphate acetyltransferase: pta (EEI45_08200).
2) Acetyl phosphate <=> Acetate. ATP + Acetate <=> ADP + Acetyl phosphate (R00315, EC 2.7.2.1). Catalysed by acetate kinase: EEI45_05555.

[Further reactions]
Pyruvate <=> Phosphoenolpyruvate. ATP + Pyruvate + Orthophosphate <=> AMP + Phosphoenolpyruvate + Diphosphate (R00206, EC 2.7.9.1). Catalysed by pyruvate, orthophosphate dikinase: EEI45_00185.
Phosphoenolpyruvate => Pyruvate. ATP + Pyruvate <=> ADP + Phosphoenolpyruvate (R00200, EC 2.7.1.40). Catalysed by pyruvate kinase: pyk (EEI45_05120).
Acetyl-CoA + Formate <=> Pyruvate. Acetyl-CoA + Formate <=> CoA + Pyruvate (R00212, EC 2.3.1.54). Catalysed by formate C-acetyltransferase: pflB (EEI45_07970).
Acetyl-CoA => Acetoacetyl-CoA. 2 Acetyl-CoA <=> CoA + Acetoacetyl-CoA (R00238, EC 2.3.1.9). Catalysed by acetyl-CoA C-acetyltransferase: EEI45_01990.
Phosphoenolpyruvate => Pyruvate. Nucleoside triphosphate + Pyruvate <=> NDP + Phosphoenolpyruvate (R02320, EC 2.7.1.40). Catalysed by pyruvate kinase: pyk.
Oxaloacetate => Pyruvate. Oxaloacetate + 2 Sodium cation <=> Pyruvate + CO2 + 2 Sodium cation (R12212, EC 7.2.4.2). Catalysed by oxaloacetate decarboxylase (Na+ extruding) subunit alpha: EEI45_06360; carboxybiotin decarboxylase: EEI45_06345.
(S)-Lactate <=> Pyruvate. (S)-Lactate + NAD+ <=> Pyruvate + NADH + H+ (R00703, EC 1.1.1.27). Catalysed by L-lactate dehydrogenase: EEI45_01175.
Acetaldehyde <=> Acetate. Acetaldehyde + NAD+ + H2O <=> Acetate + NADH + H+ (R00710, EC 1.2.1.3). Catalysed by aldehyde dehydrogenase (NAD+): EEI45_01865.
(R)-S-Lactoylglutathione <=> Methylglyoxal. (R)-S-Lactoylglutathione <=> Glutathione + Methylglyoxal (R02530, EC 4.4.1.5). Catalysed by lactoylglutathione lyase: EEI45_01975.

This pathway is Pyruvate metabolism - Erysipelothrix piscisicarius.
KEGG pathway eri00620
Class: Metabolism > Carbohydrate metabolism

[Modules complete in this genome]
Phosphate acetyltransferase-acetate kinase pathway, acetyl-CoA => acetate (M00579)
Pyruvate oxidation, pyruvate => acetyl-CoA (M00307)
